Organism: Scytalopus superciliaris. Proteins placed by automatic annotation (unreviewed entries).

Member: prostaglandin-E synthase (EC 5.3.99.3). Genes: Ptges2 (SCYSUP_R03198, A0A7L1YYT2)
  prostaglandin H2 = prostaglandin E2 [RHEA:12893]
  prostaglandin H2 = (12S)-hydroxy-(5Z,8E,10E)-heptadecatrienoate + malonaldehyde [RHEA:48644]
Member. Genes: Ptgs1 (SCYSUP_R14397, A0A7L1Z2Z3)
  (9Z,12Z)-octadecadienoate + AH2 + O2 = (9S)-hydroxy-(10E,12Z)-octadecadienoate + A + H2O [RHEA:75459]
  (9Z,12Z)-octadecadienoate + AH2 + O2 = (9R)-hydroxy-(10E,12Z)-octadecadienoate + A + H2O [RHEA:75447]
  (9Z,12Z)-octadecadienoate + AH2 + O2 = (13S)-hydroxy-(9Z,11E)-octadecadienoate + A + H2O [RHEA:75451]
  (9Z,12Z)-octadecadienoate + AH2 + O2 = (13R)-hydroxy-(9Z,11E)-octadecadienoate + A + H2O [RHEA:75455]

Pathway: prostaglandin biosynthesis (lipid metabolism) in Scytalopus superciliaris.
